A KEGG organism pathway
Organism: Aeropyrum camini (Prokaryotes > Archaea > Thermoproteota > Aeropyrum)
Derived from the reference map by orthology, which does not show that the pathway is active here.
Only part of this genome's gene assignments is listed here.

## Genes
- rpoE2 (ACAM_0195): transcription elongation factor SPT4 [K15171]
- nusG (ACAM_1365): transcription elongation factor SPT5 [K15172]

This pathway is Viral life cycle - HIV-1 - Aeropyrum camini.
KEGG pathway acj03250
Class: Genetic Information Processing > Information processing in viruses
